A KEGG organism pathway
Organism: Corynebacterium atypicum (Prokaryotes > Bacteria > Actinomycetota > Corynebacterium)
Projected from a reference pathway through KEGG orthologs, so not all of it need apply to this organism.

## Reactions
* L-Alanine <=> D-Alanine (R00401, EC 5.1.1.1). Catalysed by alanine racemase: CATYP_02330.
* D-Alanine => D-Alanyl-D-alanine. ATP + 2 D-Alanine <=> ADP + Orthophosphate + D-Alanyl-D-alanine (R01150, EC 6.3.2.4). Catalysed by D-alanine-D-alanine ligase: CATYP_05940.
* D-Glutamine => D-Glutamate. D-Glutamine + H2O <=> D-Glutamate + Ammonia (R01579, EC 3.5.1.2). Catalysed by phosphoribosylformylglycinamidine synthase subunit PurQ / glutaminase: CATYP_08840.
* D-Glutamate => UDP-N-acetylmuramoyl-L-alanyl-D-glutamate. ATP + UDP-N-acetylmuramoyl-L-alanine + D-Glutamate <=> ADP + Orthophosphate + UDP-N-acetylmuramoyl-L-alanyl-D-glutamate (R02783, EC 6.3.2.9). Catalysed by UDP-N-acetylmuramoylalanine--D-glutamate ligase: murD (CATYP_07330).
* LL-2,6-Diaminoheptanedioate <=> meso-2,6-Diaminoheptanedioate (R02735, EC 5.1.1.7). Catalysed by diaminopimelate epimerase: CATYP_04350.
* meso-2,6-Diaminoheptanedioate => L-Lysine. meso-2,6-Diaminoheptanedioate <=> L-Lysine + CO2 (R00451, EC 4.1.1.20). Catalysed by diaminopimelate decarboxylase: CATYP_06450.

The pathway described above: D-Amino acid metabolism - Corynebacterium atypicum
KEGG pathway cax00470
Class: Metabolism > Metabolism of other amino acids
